# Histidine metabolism - Cornus florida (flowering dogwood)
KEGG pathway cflo00340
Organism: Cornus florida (flowering dogwood) (Eukaryotes > Plants > Eudicots > Dogwood family)
Projected from a reference pathway through KEGG orthologs, so not all of it need apply to this organism.
Only part of this genome's gene assignments is listed here.
Class: Metabolism > Amino acid metabolism

Reactions
- N-(5'-Phospho-D-1'-ribulosylformimino)-5-amino-1-(5''-phospho-D-ribosyl)-4-imidazolecarboxamide => D-erythro-1-(Imidazol-4-yl)glycerol 3-phosphate. N-(5'-Phospho-D-1'-ribulosylformimino)-5-amino-1-(5''-phospho-D-ribosyl)-4-imidazolecarboxamide + L-Glutamine <=> D-erythro-1-(Imidazol-4-yl)glycerol 3-phosphate + 1-(5'-Phosphoribosyl)-5-amino-4-imidazolecarboxamide + L-Glutamate (R04558, EC 4.3.2.10). Catalysed by imidazole glycerol-phosphate synthase: 132306561.
- 3-(Imidazol-4-yl)-2-oxopropyl phosphate <=> L-Histidinol phosphate. L-Histidinol phosphate + 2-Oxoglutarate <=> 3-(Imidazol-4-yl)-2-oxopropyl phosphate + L-Glutamate (R03243, EC 2.6.1.9). Catalysed by histidinol-phosphate aminotransferase: 132304301.
- L-Glutamate + L-Cysteine => gamma-L-Glutamyl-L-cysteine. ATP + L-Glutamate + L-Cysteine <=> ADP + Orthophosphate + gamma-L-Glutamyl-L-cysteine (R00894, EC 6.3.2.2). Catalysed by glutamate---cysteine ligase: 132281175.
- Carnosine => beta-Alanyl-N(pi)-methyl-L-histidine. S-Adenosyl-L-methionine + Carnosine <=> S-Adenosyl-L-homocysteine + beta-Alanyl-N(pi)-methyl-L-histidine (R02144, EC 2.1.1.22). Catalysed by carnosine N-methyltransferase: 132311108.
